A KEGG organism pathway
Organism: Setaria italica (foxtail millet) (Eukaryotes > Plants > Monocots > Grass family)
Derived from the reference map by orthology, which does not show that the pathway is active here.

## Interactions and regulation (reference wiring, genes placed by orthology)
- 101767833 [RAB5C]/101760136 [RAB5C]/101779326 [RAB5C] binds 101768837 [PIK3C3].
- 101775688 [RAB7A] group (101775688 [RAB7A], 101775417 [RAB7A], 101783476 [RAB7A], 101756925 [RAB7A], 101770253 [RAB7A]) binds the complex of 101753745 [TUBA] group (101753745 [TUBA], 101761206 [TUBA], 101762147 [TUBA], 101763383 [TUBA]) + 101767882 [TUBB] group (101767882 [TUBB], 101766513 [TUBB], 101766921 [TUBB], 101776854 [TUBB], 101780256 [TUBB], 101786312 [TUBB], 101769078 [TUBB]).
- 101753745 [TUBA] group binds 101767882 [TUBB] group.

## Genes
- 101753588: syntaxin-81 [K08492]
- 101757579: 25.3 kDa vesicle transport protein [K08517]
- 101763281: 25.3 kDa vesicle transport protein [K08517]
- 101767833: ras-related protein RABF2b [K07889]
- 101760136: ras-related protein RHN1 [K07889]
- 101779326: ras-related protein RABF2b [K07889]
- 101768837: phosphatidylinositol 3-kinase, root isoform [K00914; EC 2.7.1.137]
- 101778282: V-type proton ATPase catalytic subunit A [K02145; EC 7.1.2.2]
- 101779730: LOW QUALITY PROTEIN: V-type proton ATPase catalytic subunit A-like [K02145; EC 7.1.2.2]
- 101767078: V-type proton ATPase subunit B 2 [K02147]
- 101771090: V-type proton ATPase subunit B 1 [K02147]
- 101773034: V-type proton ATPase subunit C [K02148]
- 101759408: V-type proton ATPase subunit D [K02149]
- 101775986: V-type proton ATPase subunit D [K02149]
- 101764344: V-type proton ATPase subunit E [K02150]
- 101779887: V-type proton ATPase subunit E [K02150]
- 101768499: V-type proton ATPase subunit E [K02150]
- 101772745: V-type proton ATPase subunit F [K02151]
- 101767197: V-type proton ATPase subunit F [K02151]
- 101756411: V-type proton ATPase subunit G 1 [K02152]
- 101774139: V-type proton ATPase subunit G1 [K02152]
- 101772175: V-type proton ATPase subunit a1 [K02154]
- 101760407: V-type proton ATPase subunit a3 [K02154]
- 101753956: probable V-type proton ATPase subunit d [K02146]
- 101763735: probable V-type proton ATPase subunit H [K02144]
- 101782787: V-type proton ATPase 16 kDa proteolipid subunit [K02155]
- 101773816: V-type proton ATPase 16 kDa proteolipid subunit-like [K02155]
- 101786266: V-type proton ATPase 16 kDa proteolipid subunit [K02155]
- 101761445: V-type proton ATPase 16 kDa proteolipid subunit [K02155]
- 101786609: V-type proton ATPase subunit c''2 [K03661]
- 101775688: ras-related protein Rab7 [K07897; EC 3.6.5.2]
- 101775417: ras-related protein Rab7 [K07897; EC 3.6.5.2]
- 101783476: ras-related protein Rab7 isoform X2 [K07897; EC 3.6.5.2]
- 101756925: ras-related protein Rab7 [K07897; EC 3.6.5.2]
- 101770253: ras-related protein Rab7 [K07897; EC 3.6.5.2]
- 101753745: tubulin alpha-3 chain [K07374]
- 101761206: tubulin alpha-1 chain [K07374]
- 101762147: tubulin alpha-3 chain [K07374]
- 101763383: tubulin alpha-2 chain [K07374]
- 101767882: tubulin beta chain [K07375]
- 101766513: tubulin beta-5 chain [K07375]
- 101766921: tubulin beta-1 chain [K07375]
- 101776854: tubulin beta-2 chain [K07375]
- 101780256: tubulin beta-7 chain [K07375]
- 101786312: tubulin beta-3 chain [K07375]
- 101769078: tubulin beta-2 chain [K07375]
- 101783361: putative 1-phosphatidylinositol-3-phosphate 5-kinase FAB1C [K00921; EC 2.7.1.150]
- 101761680: putative 1-phosphatidylinositol-3-phosphate 5-kinase FAB1C [K00921; EC 2.7.1.150]
- 101774217: putative 1-phosphatidylinositol-3-phosphate 5-kinase FAB1C [K00921; EC 2.7.1.150]
- 101785334: 1-phosphatidylinositol-3-phosphate 5-kinase FAB1A isoform X1 [K00921; EC 2.7.1.150]
- 101755872: putative 1-phosphatidylinositol-3-phosphate 5-kinase FAB1C [K00921; EC 2.7.1.150]
- 101766004: 1-phosphatidylinositol-3-phosphate 5-kinase FAB1B [K00921; EC 2.7.1.150]
- 101782886: LOW QUALITY PROTEIN: 1-phosphatidylinositol-3-phosphate 5-kinase FAB1A-like [K00921; EC 2.7.1.150]
- 101753149: 1-phosphatidylinositol-3-phosphate 5-kinase FAB1A isoform X1 [K00921; EC 2.7.1.150]
- 101777993: LOW QUALITY PROTEIN: 1-phosphatidylinositol-3-phosphate 5-kinase FAB1B-like [K00921; EC 2.7.1.150]
- 101779598: protein transport protein Sec61 subunit alpha [K10956]
- 101755524: protein transport protein Sec61 subunit alpha [K10956]
- 101784537: protein transport protein Sec61 subunit beta-like [K09481]
- 101782655: protein transport protein Sec61 subunit beta-like [K09481]
- 101774408: protein transport protein Sec61 subunit beta-like [K09481]
- 111256968: protein transport protein Sec61 subunit beta-like [K09481]
- 101761253: calreticulin-3 [K08057]
- 101777678: calreticulin-3 [K08057]
- 101762276: calreticulin [K08057]
- 101774614: calreticulin [K08057]
- 101770357: calnexin homolog [K08054]
- 101781634: rac-like GTP-binding protein 7 [K04392]
- 101757217: rac-like GTP-binding protein 3 [K04392]
- 101754971: rac-like GTP-binding protein 2 [K04392]
- 101755916: rac-like GTP-binding protein 1 [K04392]
- 101773238: rac-like GTP-binding protein 4 [K04392]
- 101783804: rac-like GTP-binding protein 6 [K04392]

Name of this pathway: Phagosome - Setaria italica (foxtail millet)
KEGG pathway sita04145
Class: Cellular Processes > Transport and catabolism

Phagocytosis is the process of taking in relatively large particles by a cell, and is a central mechanism in the tissue remodeling, inflammation, and defense against infectious agents. A phagosome is formed when the specific receptors on the phagocyte surface recognize ligands on the particle surface. After formation, nascent phagosomes progressively acquire digestive characteristics. This maturation of phagosomes involves regulated interaction with the other membrane organelles, including recycling endosomes, late endosomes and lysosomes. The fusion of phagosomes and lysosomes releases toxic products that kill most bacteria and degrade them into fragments. However, some bacteria have strategies to escape the bactericidal mechanisms associated with phagocytosis and survive within host phagocytes.
